Pathway: Sulfur metabolism - Micromonospora craniellae
KEGG pathway mcra00920
Organism: Micromonospora craniellae (Prokaryotes > Bacteria > Actinomycetota > Micromonospora)
Genes are placed on KEGG's reference pathway by orthology. The organism may not use every step.
Class: Metabolism > Energy metabolism

Sulfur is an essential element for life and the metabolism of organic sulfur compounds plays an important role in the global sulfur cycle. Sulfur occurs in various oxidation states ranging from +6 in sulfate to -2 in sulfide (H2S). Sulfate reduction can occur in both an energy consuming assimilatory pathway and an energy producing dissimilatory pathway. The assimilatory pathway, which is found in a wide range of organisms, produces reduced sulfur compounds for the biosynthesis of S-containing amino acids and does not lead to direct excretion of sulfide. In the dissimilatory pathway, which is restricted to obligatory anaerobic bacterial and archaeal lineages, sulfate (or sulfur) is the terminal electron acceptor of the respiratory chain producing large quantities of inorganic sulfide. Both pathways start from the activation of sulfate by reaction with ATP to form adenylyl sulfate (APS). In the assimilatory pathway APS is converted to 3'-phosphoadenylyl sulfate (PAPS) and then reduced to sulfite, and sulfite is further reduced to sulfide by the assimilatory sulfite reductase. In the dissimilatory pathway APS is directly reduced to sulfite, and sulfite is further reduced to sulfide by the dissimilatory sulfite reductase. The capacity for oxidation of sulfur is quite widespread among bacteria and archaea, comprising phototrophs and chemolithoautotrophs. The SOX (sulfur-oxidation) system is a well-known sulfur oxidation pathway and is found in both photosynthetic and non-photosynthetic sulfur-oxidizing bacteria. Green sulfur bacteria and purple sulfur bacteria carry out anoxygenic photosynthesis with reduced sulfur compounds such as sulfide and elemental sulfur, as well as thiosulfate (in some species with the SOX system), as the electron donor for photoautotrophic growth. In some chemolithoautotrophic sulfur oxidizers (such as Thiobacillus denitrificans), it has been suggested that dissimilatory sulfur reduction enzymes operate in the reverse direction, forming a sulfur oxidation pathway from sulfite to APS and then to sulfate.

[Assimilatory sulfate reduction, sulfate => H2S (module M00176, partly present)]
1. Sulfate <=> Adenylyl sulfate. ATP + Sulfate <=> Diphosphate + Adenylyl sulfate (R00529, EC 2.7.7.4). Catalysed by sulfate adenylyltransferase subunit 1: ID554_08960; sulfate adenylyltransferase subunit 2: cysD (ID554_08965); sulfate adenylyltransferase: cysC (ID554_19760).
2. Adenylyl sulfate => 3'-Phosphoadenylyl sulfate. Reaction R00509. No gene is listed for this step.
3. 3'-Phosphoadenylyl sulfate => Sulfite. Thioredoxin + 3'-Phosphoadenylyl sulfate <=> Thioredoxin disulfide + Sulfite + Adenosine 3',5'-bisphosphate (R02021, EC 1.8.4.8). Catalysed by phosphoadenosine phosphosulfate reductase: ID554_20285.
4. Sulfite <=> Hydrogen sulfide. Hydrogen sulfide + 6 Oxidized ferredoxin + 3 H2O <=> Sulfite + 6 Reduced ferredoxin + 6 H+ (R00859, EC 1.8.7.1). Catalysed by sulfite reductase (ferredoxin): ID554_20275.

[Further reactions]
  O-Acetyl-L-serine + Hydrogen sulfide => L-Cysteine. O-Acetyl-L-serine + Hydrogen sulfide <=> L-Cysteine + Acetate (R00897, EC 2.5.1.47). Catalysed by cysteine synthase: ID554_11395.
  Thiosulfate => Tetrathionate. 2 Thiosulfate + Decylubiquinone <=> Tetrathionate + Decylubiquinol (R07177, EC 1.8.5.2). Catalysed by thiosulfate dehydrogenase (quinone) large subunit: ID554_20610, ID554_26530.
  3'-Phosphoadenylyl sulfate => Adenylyl sulfate. 3'-Phosphoadenylyl sulfate + H2O <=> Adenylyl sulfate + Orthophosphate (R00508, EC 3.1.3.7). Catalysed by 3'(2'), 5'-bisphosphate nucleotidase: ID554_08970; bifunctional oligoribonuclease and PAP phosphatase NrnA: ID554_04695.
  O-Succinyl-L-homoserine + Hydrogen sulfide => Succinate + L-Homocysteine. O-Succinyl-L-homoserine + Hydrogen sulfide <=> L-Homocysteine + Succinate (R01288, EC 2.5.1.48). Catalysed by cystathionine gamma-synthase: ID554_08200.
  Thiosulfate => Sulfite. Thiosulfate + Cyanide ion <=> Sulfite + Thiocyanate (R01931, EC 2.8.1.1). Catalysed by thiosulfate/3-mercaptopyruvate sulfurtransferase: ID554_04265, ID554_13970, ID554_17940, ID554_24740.
  Alkanesulfonate => Sulfite. Alkanesulfonate + Reduced FMN + Oxygen <=> Aldehyde + FMN + Sulfite + H2O (R07210, EC 1.14.14.5). Catalysed by FMN reductase: ID554_27745; alkanesulfonate monooxygenase: ID554_27750.
  Methanesulfonic acid => Sulfite. Methanesulfonic acid + Reduced FMN + Oxygen <=> FMN + Sulfite + H2O + Formaldehyde (R10206, EC 1.14.14.34, 1.14.14.5). Catalysed by FMN reductase: ID554_27745; alkanesulfonate monooxygenase: ID554_27750.

[Other genes on the map]
  ID554_29670: sulfate ABC transporter substrate-binding protein [K23163]
  cysT (ID554_29665): sulfate ABC transporter permease subunit CysT [K02046]
  ID554_29660: sulfate ABC transporter permease [K02047]
  ID554_29655: TOBE-like domain-containing protein [K02045; EC 7.3.2.3]

[Compounds on the reference map, across all species]
Acetate; Succinate; 3'-Phosphoadenylyl sulfate; Adenosine 3',5'-bisphosphate; Sulfate; L-Serine; Acetaldehyde; Sulfur; Sulfite; L-Cysteine; L-Homocysteine; Adenylyl sulfate; Taurine; L-Homoserine; Hydrogen sulfide; Thiosulfate; Methanethiol; Dimethyl sulfide; O-Acetyl-L-serine; O-Succinyl-L-homoserine; Trithionate; Tetrathionate; 2-(Methylthio)ethanesulfonate; S,S-Dimethyl-beta-propiothetin; 3-(Methylthio)propanoate; Dimethyl sulfone; Dimethyl sulfoxide; Methanesulfonic acid; Alkanesulfonate; S-Sulfanylglutathione; Polysulfide; 3-(Methylthio)propanoyl-CoA; 3-(Methylthio)acryloyl-CoA; Protein-trisulfide

[Related pathways]
  Glycine, serine and threonine metabolism; Cysteine and methionine metabolism; Methane metabolism; Other carbon fixation pathways
